Organism: Gymnopus androsaceus JB14. Proteins placed by automatic annotation (unreviewed entries).

Member: sphingolipid 4-desaturase (EC 1.14.19.17). Genes: BT96DRAFT_266225 (A0A6A4H3A2), BT96DRAFT_942457 (A0A6A4HCU7)
  an N-acylsphinganine + 2 Fe(II)-[cytochrome b5] + O2 + 2 H(+) = an N-acylsphing-4-enine + 2 Fe(III)-[cytochrome b5] + 2 H2O [RHEA:46544]
Other members. Genes: BT96DRAFT_928427 (A0A6A4GLC8), BT96DRAFT_1003284 (A0A6A4GWA7), BT96DRAFT_818486 (A0A6A4HWZ1), BT96DRAFT_955527 (A0A6A4I490), BT96DRAFT_808453 (A0A6A4IDT1), BT96DRAFT_808515 (A0A6A4IE39)

Pathway: sphingolipid metabolism (lipid metabolism) in Gymnopus androsaceus JB14.
